One subsystem of Agaricus_bisporus_var._burnettii_JB137-S8_JB137-s8_GCF_000300555.1-O--143.85256190450224 (zoey-rw/soil_microbe_GEMs), a genome-scale metabolic model of Agaricus bisporus var. burnettii: 4 reactions and 3 genes.
The model file names no subsystems; reactions are grouped by the subsystem or pathway that their identifiers have in BiGG, VMH, KEGG or MetaCyc, so a group may be only a fragment of its pathway.

reaction | equation | compartment | EC | gene rule | PMID
hydrogen-peroxide:hydrogen-peroxide oxidoreductase (1.11.1.6|1.11.1.21) | 2 hydrogen peroxide → 2 H2O + dioxygen | mitochondrion | 1.11.1.6, 1.11.1.21 | XP_007326923.1 or XP_007326181.1 | -
hydrogen-peroxide:hydrogen-peroxide oxidoreductase (1.11.1.6|1.11.1.21) | 2 hydrogen peroxide → 2 H2O + dioxygen | peroxisome | 1.11.1.6, 1.11.1.21 | XP_007326923.1 or XP_007326181.1 | -
10-Formyltetrahydrofolate amidohydrolase (3.5.1.10) | 10-formyltetrahydrofolate(2-) + H2O → formate + H+ + (6S)-5,6,7,8-tetrahydrofolate | cytosol | 3.5.1.10 | - | -
glycine cleavage system (1.4.4.2|1.8.1.4|2.1.2.10) | glycine zwitterion + NAD(1-) + (6S)-5,6,7,8-tetrahydrofolate ⇌ CO2 + (6R)-5,10-methylenetetrahydrofolate(2-) + NADH(2-) + ammonium | cytosol | 1.4.4.2, 1.8.1.4, 2.1.2.10 | XP_007325818.1 | -

Subsystem: Glyoxylate and dicarboxylate metabolism